pentose phosphate pathway

Organism: Trifolium pratense
Source: RedcloverCyc enzyme list, placed on PMN pathways by enzyme name (computationally predicted pathway/genome database)

Reaction steps:
[pentose phosphate pathway (oxidative branch) I]
1. D-glucopyranose 6-phosphate + NADP+ => 6-phospho D-glucono-1,5-lactone + NADPH + H+ (EC 1.1.1.49; GLU6PDEHYDROG-RXN)
   enzyme: NADP+-dependent glucose-6-phosphate dehydrogenase, encoded by TP57577_TGAC_V2_GENE8746, TP57577_TGAC_V2_GENE29002, TP57577_TGAC_V2_GENE1627, TP57577_TGAC_V2_GENE9068, TP57577_TGAC_V2_GENE2924
2. 6-phospho D-glucono-1,5-lactone + H2O => H+ + D-gluconate 6-phosphate (EC 3.1.1.31; 6PGLUCONOLACT-RXN)
   enzyme: 6-phosphogluconolactonase, encoded by TP57577_TGAC_V2_GENE33636, TP57577_TGAC_V2_GENE11013, TP57577_TGAC_V2_GENE33638, TP57577_TGAC_V2_GENE33313, TP57577_TGAC_V2_GENE33342, TP57577_TGAC_V2_GENE23759, TP57577_TGAC_V2_GENE33353
3. D-gluconate 6-phosphate + NADP+ => D-ribulose 5-phosphate + CO2 + NADPH (EC 1.1.1.44; RXN-9952)
   enzyme: 6-phosphogluconate dehydrogenase, decarboxylating, encoded by TP57577_TGAC_V2_GENE14742, TP57577_TGAC_V2_GENE3296
[pentose phosphate pathway (non-oxidative branch)]
4. D-ribulose 5-phosphate <=> D-xylulose 5-phosphate (EC 5.1.3.1; RIBULP3EPIM-RXN)
   enzyme: ribulose-phosphate 3-epimerase, encoded by TP57577_TGAC_V2_GENE39334, TP57577_TGAC_V2_GENE38298
5. D-ribulose 5-phosphate <=> D-ribose 5-phosphate (EC 5.3.1.6; RIB5PISOM-RXN)
   enzyme: ribose-5-phosphate isomerase, encoded by TP57577_TGAC_V2_GENE21843, TP57577_TGAC_V2_GENE6971, TP57577_TGAC_V2_GENE15970, TP57577_TGAC_V2_GENE4877, TP57577_TGAC_V2_GENE6999, TP57577_TGAC_V2_GENE8897, TP57577_TGAC_V2_GENE14107
6. D-ribose 5-phosphate + D-xylulose 5-phosphate <=> D-sedoheptulose 7-phosphate + D-glyceraldehyde 3-phosphate (EC 2.2.1.1; 1TRANSKETO-RXN)
   enzyme: transketolase, encoded by TP57577_TGAC_V2_GENE10408, TP57577_TGAC_V2_GENE31327
   follows step 4
7. D-sedoheptulose 7-phosphate + D-glyceraldehyde 3-phosphate <=> β-D-fructofuranose 6-phosphate + D-erythrose 4-phosphate (EC 2.2.1.2; TRANSALDOL-RXN)
   enzyme: transaldolase, encoded by TP57577_TGAC_V2_GENE37612, TP57577_TGAC_V2_GENE9718, TP57577_TGAC_V2_GENE12900
8. D-erythrose 4-phosphate + D-xylulose 5-phosphate <=> β-D-fructofuranose 6-phosphate + D-glyceraldehyde 3-phosphate (EC 2.2.1.1; 2TRANSKETO-RXN)
   enzyme: transketolase, encoded by TP57577_TGAC_V2_GENE10408, TP57577_TGAC_V2_GENE31327

Genes (28): TP57577_TGAC_V2_GENE8746, TP57577_TGAC_V2_GENE29002, TP57577_TGAC_V2_GENE1627, TP57577_TGAC_V2_GENE9068, TP57577_TGAC_V2_GENE2924, TP57577_TGAC_V2_GENE33636, TP57577_TGAC_V2_GENE11013, TP57577_TGAC_V2_GENE33638, TP57577_TGAC_V2_GENE33313, TP57577_TGAC_V2_GENE33342, TP57577_TGAC_V2_GENE23759, TP57577_TGAC_V2_GENE33353, TP57577_TGAC_V2_GENE14742, TP57577_TGAC_V2_GENE3296, TP57577_TGAC_V2_GENE39334, TP57577_TGAC_V2_GENE38298, TP57577_TGAC_V2_GENE21843, TP57577_TGAC_V2_GENE6971, TP57577_TGAC_V2_GENE15970, TP57577_TGAC_V2_GENE4877, TP57577_TGAC_V2_GENE6999, TP57577_TGAC_V2_GENE8897, TP57577_TGAC_V2_GENE14107, TP57577_TGAC_V2_GENE10408, TP57577_TGAC_V2_GENE31327, TP57577_TGAC_V2_GENE37612, TP57577_TGAC_V2_GENE9718, TP57577_TGAC_V2_GENE12900

Identifier: PENTOSE-P-PWY
Synonyms: pentose shunt; hexose monophosphate shunt; phosphogluconate pathway; superpathway of oxidative and non-oxidative branches of pentose phosphate pathway
Pathway class: Pentose Phosphate Pathways
Sub-pathways: pentose phosphate pathway (non-oxidative branch); pentose phosphate pathway (oxidative branch) I
Evidence in the reference record: computational

Summary (from the reference record of this pathway):
General Information: The pentose phosphate pathway is an alternative way of oxidizing glucose. This oxidation is coupled with NADPH synthesis. The pathway has two primary reaction sequences: the pentose phosphate pathway (oxidative branch) I and the pentose phosphate pathway (non-oxidative branch). In the former, β-D-glucose 6-phosphate is oxidized to D-ribulose 5-phosphate; this step is the source of reducing equivalents for biosynthesis reactions in the shape of NADPH. The subsequent non-oxidative portion represents a series of transaldolase and transketolase reactions, in which D-ribulose 5-phosphate is converted into β-D-fructofuranose 6-phosphate and D-glyceraldehyde 3-phosphate. As a result this pathway is a source of reducing power and is also important for the conversion of hexoses to pentoses. This pathway is usually understood to be cytosolic. However, it was shown in spinach that the complete set of pentose phosphate pathway enzymes could be found in the chloroplasts of leaf cells, whereas only enzymes covering the first two steps of the pathway could be found in the cytosol [PMID 12228497].
